Organism: Hyphomicrobium denitrificans ATCC 51888. Proteins placed by automatic annotation (unreviewed entries).

Member: anhydro-N-acetylmuramic acid kinase (EC 2.7.1.170). Genes: anmK (Hden_2361, D8JRU0)
  1,6-anhydro-N-acetyl-beta-muramate + ATP + H2O = N-acetyl-D-muramate 6-phosphate + ADP + H(+) [RHEA:24952]

Pathway: 1,6-anhydro-N-acetylmuramate degradation (amino-sugar metabolism) in Hyphomicrobium denitrificans ATCC 51888.
